Organism: Chenopodium quinoa
Source: MapMan bin assignment (PLAZA 5.0)

Genes assigned to this bin (6):
- AUR62025547
- AUR62040536
- AUR62041623
- LOC110684197 (protein IN2-1 homolog B-like)
- LOC110684616 (protein IN2-1 homolog B-like)
- LOC110720037 (protein IN2-1 homolog B-like)

MapMan bin: Redox homeostasis > glutathione-based redox regulation > glutathione S-transferase activities > class lambda glutathione S-transferase
Identifier: 10.3.3.5
Parent bin: Redox homeostasis > glutathione-based redox regulation > glutathione S-transferase activities
